Rnf144a
Organism: Rattus norvegicus (translated from human by orthology)
Evidence: text mining, prediction, high-throughput screens or automatic expansion of pathway diagrams; not curated as such by hand
Identifier: A0A8I6AFP4

Text-mined or predicted regulation:
1. A0A0G2JSI8 regulates transcription of Rnf144a [HTRIdb, ReMap, DoRothEA confidence D; PMID 20610535]
2. E2f4 regulates transcription of Rnf144a [HTRIdb, PAZAR, DoRothEA confidence D; PMID 17531812]
3. Transcription factors without a cited paper, each regulates transcription of Rnf144a: A0A8I5ZMQ8 [HOCOMOCO, PAZAR, DoRothEA confidence C]; A0A8I5ZY95 [RegNetwork, TRED, DoRothEA confidence D]; E2f5, Nr4a1, Runx1, Sox10 [ReMap, DoRothEA confidence D]; Egr1, Esr1, Ets1, Fos, Foxa1, Gata2, Gata3, Hnf4a, Prdm14, Spi1, Tal1, Tfap2c [PAZAR, DoRothEA confidence D]; Mitf [PAZAR, ReMap, DoRothEA confidence B]